One subsystem of 2497436.3 (emmamglass/ProbioticsAndWomensHealth), a genome-scale metabolic model of Enterobacter quasiroggenkampii: 94 reactions and 129 genes.
The model file names no subsystems; reactions are grouped by the subsystem or pathway that their identifiers have in BiGG, VMH, KEGG or MetaCyc, so a group may be only a fragment of its pathway.
The model names genes by KEGG entries, such as lni:CWR52_17225. These are probably homologs, not this organism's own genes.

reaction | equation | compartment | EC | gene rule | PMID
Sulfate Adenylyltransferase | PPi + APS → Sulfate + ATP | cytosol | 2.7.7.4 | lni:CWR52_17225 or sno:Snov_3279 or ecle:ECNIH2_18185 or mno:Mnod_1799 or ksc:CD178_02331 or maqu:Maq22A_c18930 or rpe:RPE_1761 or rop:ROP_09870 or actp:B6G06_02445 or wsu:WS1008 | -
5'-Nucleotidase | H2O + AMP → Adenosine + Phosphate | cytosol | 3.1.3.5 | lni:CWR52_09075 or ern:BFV67_17475 or lni:CWR52_14175 or ecls:LI67_006205 or bih:BIP78_1623 or hao:PCC7418_0077 | -
Purine Nucleoside Phosphorylase | Phosphate + Adenosine ⇌ Adenine + Ribose 1-phosphate | cytosol | 2.4.2.1 | lni:CWR52_09020 or apv:Apar_0977 or eau:DI57_13905 | -
Adenine aminohydrolase | Adenine + H2O + H+ ⇌ HYXN + NH3 | cytosol | 3.5.4.2 | acin:CBP34_04590 | -
Inosine:Phosphate Alpha-D-Ribosyltransferase | HYXN + Ribose 1-phosphate → Phosphate + Inosine | cytosol | 2.4.2.1, 2.4.2.15 | lni:CWR52_09020 or apv:Apar_0977 or eau:DI57_13905 | -
5'-AMP nucleotidase | IMP + H2O ⇌ Inosine + Phosphate | cytosol | 3.1.3.5, 3.1.3.99 | lni:CWR52_09075 or ern:BFV67_17475 or lni:CWR52_14175 or ecls:LI67_006205 or bih:BIP78_1623 or hao:PCC7418_0077 | -
Inosinase | H2O + Inosine ⇌ HYXN + beta-D-Ribofuranose | cytosol | 3.2.2.1, 3.2.2.2 | tbi:Tbis_2587 | -
Deoxyinosine:orthophosphate ribosyltransferase | HYXN + deoxyribose-1-phosphate → Deoxyinosine + Phosphate | cytosol | 2.4.2.1, 2.4.2.4 | lni:CWR52_09020 or apv:Apar_0977 | -
Deoxyadenosine Aminohydrolase | H2O + H+ + Deoxyadenosine ⇌ NH3 + Deoxyinosine | cytosol | 3.5.4.4 | ecls:LI67_010740 | -
Hypoxanthine Phosphoribosyltransferase | PRPP + HYXN → PPi + H+ + IMP | cytosol | 2.4.2.8 | dde:Dde_2112 or paeu:BN889_05176 or ern:BFV67_03685 | -
ADENYLOSUCCINATE-SYNTHASE-RXN | GTP + L-Aspartate + IMP → Adenylosuccinate + Phosphate + GDP + 2 H+ | cytosol | 6.3.4.4 | enc:ECL_00575 | -
6-N-(1,2-dicarboxyethyl)AMP AMP-lyase | Adenylosuccinate ⇌ AMP + Fumarate | cytosol | 4.3.2.2 | psts:E05_36400 or lni:CWR52_03420 | -
6-N-(1,2-Dicarboxyethyl)Amp Amp-Lyase | SAICAR ⇌ Fumarate + AICAR | cytosol | 4.3.2.2 | psts:E05_36400 or lni:CWR52_03420 | -
10-Formyltetrahydrofolate:5'-phosphoribosyl-5-amino-4- | 10-Formyltetrahydrofolate + AICAR ⇌ FAICAR + Tetrahydrofolate | cytosol | 2.1.2.3 | enx:NI40_001065 | -
Phosphoribosylglycinamide Formyltransferase | 10-Formyltetrahydrofolate + GAR ⇌ H+ + Tetrahydrofolate + N-Formyl-GAR | cytosol | 2.1.2.2 | lni:CWR52_21545 or ern:BFV67_16140 | -
Phosphoribosylformylglycinamidine Synthase | N-Formyl-GAR + H2O + ATP + L-Glutamine → 5'-Phosphoribosylformylglycinamidine + ADP + Phosphate + L-Glutamate + H+ | cytosol | 6.3.5.3 | hco:LOKO_01542 or ern:BFV67_16520 | -
Phosphoribosylformylglycinamidine Cyclo-Ligase | ATP + 5'-Phosphoribosylformylglycinamidine ⇌ ADP + Phosphate + H+ + AIR | cytosol | 6.3.3.1 | esh:C1N69_16600 | -
5-Amino-1-(5-Phospho-D-Ribosyl)Imidazole:Carbon-Dioxide Ligase (Adp-Forming) | AIR + ATP + H2CO3 → 5-phosphoribosyl-5-carboxyaminoimidazole + ADP + Phosphate + 2 H+ | cytosol | 6.3.4.18 | lni:CWR52_06880 | -
IMP 1,2-hydrolase (decyclizing) | FAICAR → H2O + IMP | cytosol | 2.1.2.3, 3.5.4.10 | enx:NI40_001065 | -
IMP dehydrogenase | H2O + NAD + IMP ⇌ NADH + H+ + XMP | cytosol | 1.1.1.205 | ern:BFV67_16280 or cag:Cagg_3391 | -
Xanthosine 5'-Phosphate Phosphohydrolase | XMP + H2O → Xanthosine + Phosphate | cytosol | 3.1.3.5 | lni:CWR52_09075 or ern:BFV67_17475 or lni:CWR52_14175 or ecls:LI67_006205 or bih:BIP78_1623 or hao:PCC7418_0077 | -
RXN0-363 | H2O + Xanthosine ⇌ D-Ribose + XAN | cytosol | 3.2.2.1, 3.2.2.8 | tbi:Tbis_2587 | -
Xmp:Pyrophosphate Phosphoribosyltransferase | PRPP + XAN → PPi + H+ + XMP | cytosol | 2.4.2.22, 2.4.2.8 | enc:ECL_01068 or dde:Dde_2112 or paeu:BN889_05176 or ern:BFV67_03685 | -
Gmp Synthetase | ATP + NH3 + XMP → PPi + AMP + 3 H+ + GMP | cytosol | 6.3.4.1, 6.3.5.2 | ern:BFV67_16275 or ern:BFV67_14585 | -
5'-AMP nucleotidase | GMP + H2O ⇌ Guanosine + Phosphate | cytosol | 3.1.3.5 | lni:CWR52_09075 or ern:BFV67_17475 or lni:CWR52_14175 or ecls:LI67_006205 or bih:BIP78_1623 or hao:PCC7418_0077 | -
Guanosine ribohydrolase | H2O + Guanosine ⇌ Guanine + beta-D-Ribofuranose | cytosol | 3.2.2.1 | tbi:Tbis_2587 | -
Guanine Deaminase | Guanine + H2O + H+ → XAN + NH3 | cytosol | 3.5.4.3 | lni:CWR52_04285 | -
Xanthosine:Orthophosphate Ribosyltransferase | XAN + Ribose 1-phosphate → Phosphate + Xanthosine | cytosol | 2.4.2.-, 2.4.2.1 | lni:CWR52_09020 or apv:Apar_0977 or lni:CWR52_19000 or eau:DI57_13905 | -
Diphosphate 5-Phospho-Alpha-D-Ribosyltransferase | PRPP + Guanine → PPi + H+ + GMP | cytosol | 2.4.2.22, 2.4.2.7, 2.4.2.8 | syf:Synpcc7942_2454 or enc:ECL_01068 or enc:ECL_01240 or dde:Dde_2112 or paeu:BN889_05176 or ern:BFV67_03685 | -
Guanylate Kinase | ATP + H+ + GMP ⇌ ADP + GDP | cytosol | 2.7.4.8 | eau:DI57_18010 | -
Inosine-5'-Phosphate:Nadp+ Oxidoreductase (Aminating) | NADPH + 2 H+ + GMP → NADP + NH3 + IMP | cytosol | 1.6.6.8, 1.7.1.7 | ern:BFV67_03565 | -
Inosine Kinase | ATP + Inosine ⇌ ADP + H+ + IMP | cytosol | 2.7.1.73 | lni:CWR52_06975 | -
ATP:guanosine 5'-phosphotransferase | ATP + Guanosine ⇌ ADP + H+ + GMP | cytosol | 2.7.1.73 | lni:CWR52_06975 | -
Deoxyguanosine:orthophosphate ribosyltransferase | deoxyribose-1-phosphate + Guanine → Phosphate + Deoxyguanosine | cytosol | 2.4.2.1, 2.4.2.4 | lni:CWR52_09020 or apv:Apar_0977 | -
dGTP triphosphohydrolase | H2O + dGTP ⇌ Deoxyguanosine + H+ + Triphosphate | cytosol | 3.1.5.1 | lni:CWR52_08165 | -
Purine Nucleoside Phosphorylase | Guanine + Ribose 1-phosphate → Phosphate + Guanosine | cytosol | 2.4.2.1, 2.4.2.15 | lni:CWR52_09020 or apv:Apar_0977 or eau:DI57_13905 | -
N-Ribosyladenine Ribohydrolase | H2O + Adenosine ⇌ Adenine + beta-D-Ribofuranose | cytosol | 3.2.2.1, 3.2.2.7 | tbi:Tbis_2587 | -
ADENPRIBOSYLTRAN-RXN | PRPP + Adenine → PPi + AMP + H+ | cytosol | 2.4.2.7, 2.4.2.8 | syf:Synpcc7942_2454 or enc:ECL_01240 or dde:Dde_2112 or paeu:BN889_05176 or ern:BFV67_03685 | -
Deoxyadenosine:orthophosphate ribosyltransferase | Adenine + deoxyribose-1-phosphate → Phosphate + Deoxyadenosine | cytosol | 2.4.2.1 | lni:CWR52_09020 or apv:Apar_0977 | -
Amp Phosphoribohydrolase | H2O + AMP ⇌ alpha-D-Ribose 5-phosphate + Adenine | cytosol | 3.2.2.4 | enl:A3UG_18170 or lni:CWR52_20640 | -
GMP synthase | H2O + ATP + L-Glutamine + XMP → PPi + AMP + L-Glutamate + 3 H+ + GMP | cytosol | 6.3.5.2 | ern:BFV67_16275 or ern:BFV67_14585 | -
Adenosine Deaminase | H2O + H+ + Adenosine ⇌ NH3 + Inosine | cytosol | 3.5.4.4 | ecls:LI67_010740 | -
2'-Deoxyadenosine 5'-monophosphate phosphohydrolase | dAMP + H2O → Deoxyadenosine + Phosphate | cytosol | 3.1.3.5 | lni:CWR52_09075 or ern:BFV67_17475 or lni:CWR52_14175 or ecls:LI67_006205 or lni:CWR52_19530 or bih:BIP78_1623 or hao:PCC7418_0077 | -
Carbamoyl-phosphate:oxamate carbamoyltransferase | Oxamate + Carbamoylphosphate ⇌ Oxalurate + Phosphate | cytosol | 2.1.3.5 | lni:CWR52_04255 | -
Adenylylsulfate Kinase | ATP + APS ⇌ 3-phosphoadenylylsulfate + ADP + H+ | cytosol | 2.7.1.25 | sno:Snov_3279 or ksc:CD178_02331 or ern:BFV67_17505 or rpe:RPE_1761 or rop:ROP_09870 | -
3.6.4.9-RXN | H2O + ATP → ADP + Phosphate + H+ | cytosol | 3.6.1.15, 3.6.1.3, 3.6.1.5 | rmg:Rhom172_2467 or opr:Ocepr_0567 or gms:SOIL9_02260 or lni:CWR52_17150 or cmq:B840_02390 or saf:SULAZ_1426 or hha:Hhal_2185 or ern:BFV67_04985 or egv:EGCR1_09505 or gps:C427_1952 | -
5-carboxyamino-1-(5-phospho-D-ribosyl)imidazole carboxymutase | 5'-Phosphoribosyl-4-carboxy-5-aminoimidazole → 5-phosphoribosyl-5-carboxyaminoimidazole + H+ | cytosol | 5.4.99.18 | ecls:LI67_006295 | -
2'-Deoxyguanosine 5'-diphosphate:oxidized-thioredoxin | GDP + trdrd ⇌ H2O + dGDP + trdox | cytosol | 1.17.4.1 | lni:CWR52_19705 or ern:BFV67_17095 or lni:CWR52_17665 or jpo:G7058_09485 or mthn:4412656_03530 or lni:CWR52_19700 | -
Dgmp Phosphotransferase | ATP + H+ + dGMP ⇌ dGDP + ADP | cytosol | 2.7.4.12, 2.7.4.8 | eau:DI57_18010 | -
Dgdp Phosphotransferase | ATP + dGDP ⇌ dGTP + ADP | cytosol | 2.7.4.6 | enc:ECL_03860 | -
dATP:pyruvate O2-phosphotransferase | Phosphoenolpyruvate + H+ + dGDP ⇌ Pyruvate + dGTP | cytosol | 2.7.1.40 | ecln:ECNIH4_09305 or ern:BFV67_08910 | -
GTP:pyruvate 2-O-phosphotransferase | GDP + Phosphoenolpyruvate + H+ ⇌ Pyruvate + GTP | cytosol | 2.7.1.40 | ecln:ECNIH4_09305 or ern:BFV67_08910 | -
dATP:pyruvate 2-O-phosphotransferase | Phosphoenolpyruvate + H+ + dADP ⇌ Pyruvate + dATP | cytosol | 2.7.1.40 | ecln:ECNIH4_09305 or ern:BFV67_08910 | -
Dadp Phosphotransferase | ATP + dADP ⇌ dATP + ADP | cytosol | 2.7.4.6 | enc:ECL_03860 | -
2'-Deoxyguanosine 5'-triphosphate diphosphohydrolase | H2O + dGTP → PPi + 2 H+ + dGMP | cytosol | 3.6.1.-, 3.6.1.19 | ecls:LI67_019780 or gct:GC56T3_0826 | -
2'-Deoxyguanosine 5'-monophosphate phosphohydrolase | dGMP + H2O → Deoxyguanosine + Phosphate | cytosol | 3.1.3.5 | lni:CWR52_09075 or ern:BFV67_17475 or lni:CWR52_14175 or ecls:LI67_006205 or lni:CWR52_19530 or bih:BIP78_1623 or hao:PCC7418_0077 | -
2'-Deoxyadenosine 5'-diphosphate:oxidized-thioredoxin | ADP + trdrd ⇌ dADP + H2O + trdox | cytosol | 1.17.4.1 | lni:CWR52_19705 or ern:BFV67_17095 or lni:CWR52_17665 or jpo:G7058_09485 or mthn:4412656_03530 or lni:CWR52_19700 | -
Atp:Damp Phosphotransferase | ATP + H+ + dAMP ⇌ ADP + dADP | cytosol | 2.7.4.11, 2.7.4.3 | enc:ECL_01245 | -
Gtp Diphosphokinase | ATP + GTP ⇌ Guanosine 5'-triphosphate,3'-diphosphate + AMP + 2 H+ | cytosol | 2.7.6.5 | lai:LAC30SC_07970 or ern:BFV67_17595 or enx:NI40_000410 | -
Guanosine-5'-Triphosphate,3'-Diphosphate Pyrophosphatase | H2O + Guanosine 5'-triphosphate,3'-diphosphate → Guanosine 3',5'-bis(diphosphate) + Phosphate + H+ | cytosol | 3.6.1.11, 3.6.1.40 | lni:CWR52_13385 or cthi:THC_1650 or tid:Thein_0147 or ern:BFV67_16150 | -
Guanosine-3',5'-bis(diphosphate) 3'-pyrophosphohydrolase | H2O + Guanosine 3',5'-bis(diphosphate) → PPi + GDP | cytosol | 3.1.7.2 | enx:NI40_000410 | -
1-(5'-Phosphoribosyl)-5-Amino-4-Imidazolecarboxamide:Pyrophosphate Phosphoribosyltransferase | 5-Amino-4-imidazolecarboxyamide + PRPP → AICAR + PPi + H+ | cytosol | 2.4.2.7 | syf:Synpcc7942_2454 or enc:ECL_01240 | -
ATP:IDP phosphotransferase | IDP + ATP ⇌ ITP + ADP | cytosol | 2.7.4.6 | enc:ECL_03860 | -
Inosine 5'-triphosphate pyrophosphohydrolase | H2O + ITP → PPi + 2 H+ + IMP | cytosol | 3.6.1.-, 3.6.1.19, 3.6.1.8 | lni:CWR52_17150 or ecls:LI67_019780 or gct:GC56T3_0826 | -
ATP:ADP phosphatransferase | → | several | - | enc:ECL_03860 | - Closed in the default model.
Gdp Phosphotransferase | ATP + GDP ⇌ ADP + GTP | cytosol | 2.7.4.6 | enc:ECL_03860 | -
Atp:Didp Phosphotransferase | dIDP + ATP ⇌ dITP + ADP | cytosol | 2.7.4.6 | enc:ECL_03860 | -
2'-Deoxyinosine-5'-triphosphate pyrophosphohydrolase | H2O + dITP → dIMP + PPi + 2 H+ | cytosol | 3.6.1.-, 3.6.1.19 | ecls:LI67_019780 or gct:GC56T3_0826 | -
ATP:carbamate phosphotransferase | ADP + 2 H+ + Carbamoylphosphate → ATP + CO2 + NH3 | cytosol | 2.7.2.2 | lni:CWR52_09725 or ecls:LI67_018530 | -
Adenylate Cyclase, Nucleus | ATP → cAMP + PPi + H+ | cytosol | 4.6.1.1 | bof:FQV39_14950 or cap:CLDAP_05270 or lpn:lpg1490 or scu:SCE1572_30115 or oac:Oscil6304_5106 or oni:Osc7112_0678 or abac:LuPra_00042 or rga:RGR602_PC00371 or hau:Haur_2161 or arp:NIES39_E02730 or mmes:MMSR116_21660 or lep:Lepto7376_4199 or hbu:Hbut_0262 or pser:ABRG53_0221 or aba:Acid345_2395 or ter:Tery_3412 or lfs:HFV01_24045 or rhl:LPU83_pLPU83d0820 or fri:FraEuI1c_6737 or lni:CWR52_13510 or rga:RGR602_CH00817 or pagh:NIES204_15060 | -
Adenosine 3',5'-Phosphate 5'-Nucleotidohydrolase, Nucleus | H2O + cAMP → AMP + H+ | cytosol | 3.1.4.17, 3.1.4.53 | lni:CWR52_16095 or eio:H9L01_08020 | -
Guanylate Cyclase, Nucleus | GTP → cGMP + PPi + H+ | cytosol | 4.6.1.1, 4.6.1.2 | bof:FQV39_14950 or cap:CLDAP_05270 or lpn:lpg1490 or scu:SCE1572_30115 or oac:Oscil6304_5106 or oni:Osc7112_0678 or abac:LuPra_00042 or rga:RGR602_PC00371 or hau:Haur_2161 or arp:NIES39_E02730 or mmes:MMSR116_21660 or lep:Lepto7376_4199 or hbu:Hbut_0262 or pser:ABRG53_0221 or aba:Acid345_2395 or ter:Tery_3412 or lfs:HFV01_24045 or rhl:LPU83_pLPU83d0820 or fri:FraEuI1c_6737 or lni:CWR52_13510 or rga:RGR602_CH00817 or pagh:NIES204_15060 | -
Adp-Ribose Pyrophosphatase | ADPribose + H2O → AMP + 2 H+ + ribose-5-phosphate | cytosol | 3.6.1.-, 3.6.1.13, 3.6.1.21 | ecln:ECNIH4_01915 or rle:RL1593 or ret:RHE_CH01485 or lni:CWR52_16085 | -
Adenylokinase | ATP + AMP + H+ ⇌ 2 ADP | cytosol | 2.7.4.3 | enc:ECL_01245 | -
Urate,Nadh:Oxygen Oxidoreductase (5-Hydroxyisourate Forming) | Urate + NADH + O2 + H+ → H2O + NAD + 5-Hydroxyisourate | cytosol | 1.14.13.113 | lni:CWR52_04300 or kgy:EHF36_08190 | -
Hydroxyisourate Hydrolase | 5-Hydroxyisourate + H2O ⇌ 5-Hydroxy-2-oxo-4-ureido-2,5-dihydro-1H-imidazole-5-carboxylate + H+ | cytosol | 3.5.2.17 | lni:CWR52_12200 or lni:CWR52_04290 | -
Allantoin Synthetase | H+ + 5-Hydroxy-2-oxo-4-ureido-2,5-dihydro-1H-imidazole-5-carboxylate → CO2 + Allantoin | cytosol | 4.1.1.- | esh:C1N69_08060 | -
(S)(+)-Allantoin racemase | Allantoin ⇌ (R)-Allantoin | cytosol | 5.1.99.3 | ecls:LI67_009080 | -
GTP diphosphohydrolase (diphosphate-forming) | H2O + GTP → PPi + 2 H+ + GMP | cytosol | 3.6.1.19, 3.6.1.8 | lni:CWR52_17150 or ecls:LI67_019780 or gct:GC56T3_0826 | -
ATP Pyrophosphatase | H2O + ATP → PPi + AMP + 2 H+ | cytosol | 3.6.1.8 | lni:CWR52_17150 | -
Phosphoribosylaminoimidazole-Succinocarboxamide Synthetase | ATP + L-Aspartate + 5'-Phosphoribosyl-4-carboxy-5-aminoimidazole → ADP + Phosphate + 2 H+ + SAICAR | cytosol | 6.3.2.6 | enc:ECL_03774 | -
Allantoinase | (S)-(+)-allantoin + H2O → Allantoate + H+ | cytosol | 3.5.2.5 | ecls:LI67_009085 | -
Allantoate deiminase | H2O + 2 H+ + Allantoate ⇌ Ureidoglycine + CO2 + NH3 | cytosol | 3.5.3.9 | lni:CWR52_04210 | -
XTP pyrophosphohydrolase | XTP + H2O → PPi + 2 H+ + XMP | cytosol | 3.6.1.-, 3.6.1.19, 3.6.1.66 | ecls:LI67_019780 or gct:GC56T3_0826 | -
2',3'-Cyclic GMP 3'-nucleotidohydrolase | 2',3'-Cyclic GMP + H2O ⇌ Gp + H+ | cytosol | 3.1.4.16 | lni:CWR52_10020 or hao:PCC7418_0077 | -
3'-nucleotidase (GMP) | H2O + Gp → Phosphate + Guanosine | cytosol | 3.1.3.6 | lni:CWR52_10020 or hao:PCC7418_0077 | -
2',3'-Cyclic AMP 3'-nucleotidohydrolase | 2',3'-Cyclic AMP + H2O ⇌ 3'-AMP + H+ | cytosol | 3.1.4.16 | lni:CWR52_10020 or hao:PCC7418_0077 | -
3'-Adenosine monophosphate phosphohydrolase | H2O + 3'-AMP → Phosphate + Adenosine | cytosol | 3.1.3.6 | lni:CWR52_10020 or hao:PCC7418_0077 | -
APS:ATP adenylyltransferase | ATP + APS → Sulfate + H+ + AppppA | cytosol | 2.7.7.53 | mets:DK389_12320 | -
Bis(5'-Nucleosyl)-Tetraphosphatase (Symmetrical) | AppppA + H2O ⇌ 2 ADP | cytosol | 3.6.1.41 | lni:CWR52_08765 or hag:BB497_16240 | -
P1,P4-Bis(5'-Adenosyl)-Tetraphosphate Adenylohydrolase | H2O + AppppA ⇌ ATP + AMP + H+ | cytosol | 3.6.1.17, 3.6.1.61 | mhd:Marky_0630 | -
ADP:ATP adenylyltransferase | ATP + ADP → Phosphate + H+ + AppppA | cytosol | 2.7.7.53 | mets:DK389_12320 | -
Glutamine Ribosylpyrophosphate 5-Phosphate Amidotransferase | H2O + L-Glutamine + PRPP → PPi + L-Glutamate + H+ + 5-Phosphoribosylamine | cytosol | 2.4.2.14 | ern:BFV67_15490 | -
Phosphoribosylglycinamide Synthetase | 5-Phosphoribosylamine + ATP + Glycine → GAR + ADP + Phosphate + H+ | cytosol | 6.3.4.13 | lni:CWR52_11380 | -

Subsystem: Purine metabolism